EMBL GEMs Cyclobacterium marinum DSM 745: Transport, extracellular
Organism: Cyclobacterium marinum DSM 745
43 reactions and 32 genes.
The model file names no subsystems; reactions are grouped by the subsystem or pathway that their identifiers have in BiGG, VMH, KEGG or MetaCyc, so a group may be only a fragment of its pathway.

1. 4 aminobutyrate reversible transport in via proton symport
   4-Aminobutanoate [extracellular space] + H+ [extracellular space] ⇌ 4-Aminobutanoate [cytosol] + H+ [cytosol]

2. Acetoacetate transport via proton symport
   Acetoacetate [extracellular space] + H+ [extracellular space] ⇌ Acetoacetate [cytosol] + H+ [cytosol]

3. Acetaldehyde reversible transport
   Acetaldehyde [extracellular space] ⇌ Acetaldehyde [cytosol]
   Genes: none (spontaneous)

4. Adenine transport in via proton symport
   Adenine [extracellular space] + H+ [extracellular space] → Adenine [cytosol] + H+ [cytosol]

5. L alanine reversible transport via proton symport
   L-Alanine [extracellular space] + H+ [extracellular space] ⇌ L-Alanine [cytosol] + H+ [cytosol]
   Genes: WP_014021239.1 or WP_014021932.1

6. Alanine-Sodium symporter
   L-Alanine [extracellular space] + Sodium [extracellular space] → L-Alanine [cytosol] + Sodium [cytosol]
   Genes: WP_014021239.1

7. L arganine reversible transport via proton symport
   L-Arginine [extracellular space] + H+ [extracellular space] → L-Arginine [cytosol] + H+ [cytosol]
   Genes: WP_014022554.1

8. ARGtiDF
   L-Arginine [extracellular space] ⇌ L-Arginine [cytosol]
   Genes: WP_014022483.1

9. Benzoate transport (diffusion)
   Benzoate [extracellular space] ⇌ Benzoate [cytosol]
   Genes: none (spontaneous)

10. Choline transport via proton symport
   Choline [extracellular space] + H+ [extracellular space] ⇌ Choline [cytosol] + H+ [cytosol]
   Genes: WP_014019446.1

11. CO2 transporter via diffusion
   CO2 [extracellular space] ⇌ CO2 [cytosol]
   Genes: none (spontaneous)

12. Deoxycytidine transport in via proton symport
   Deoxycytidine [extracellular space] + H+ [extracellular space] → Deoxycytidine [cytosol] + H+ [cytosol]
   Genes: WP_014018403.1

13. D lactate transport via proton symport
   H+ [extracellular space] + D-Lactate [extracellular space] ⇌ H+ [cytosol] + D-Lactate [cytosol]
   Genes: WP_014022356.1

14. Ethanolamine transport via diffusion  extracellular
   Ethanolamine [extracellular space] ⇌ Ethanolamine [cytosol]

15. L-fucose transport via proton symport
   L-Fucose [extracellular space] + H+ [extracellular space] ⇌ L-Fucose [cytosol] + H+ [cytosol]
   Genes: WP_014020734.1

16. D-glucose transport in via proton symport
   D-Glucose [extracellular space] + H+ [extracellular space] → D-Glucose [cytosol] + H+ [cytosol]
   Genes: WP_014020100.1

17. Glyceraldehyde facilitated diffusion
   D-Glyceraldehyde [extracellular space] ⇌ D-Glyceraldehyde [cytosol]
   Genes: WP_014020441.1

18. Glycolate transport via proton symport, reversible
   Glycolate [extracellular space] + H+ [extracellular space] ⇌ Glycolate [cytosol] + H+ [cytosol]

19. Glycerol transport via channel
   Glycerol [cytosol] ⇌ Glycerol [extracellular space]
   Genes: WP_014020441.1

20. Glycine reversible transport via proton symport
   Glycine [extracellular space] + H+ [extracellular space] ⇌ Glycine [cytosol] + H+ [cytosol]
   Genes: WP_014021239.1

21. Glutathione transport
   Reduced glutathione [extracellular space] → Reduced glutathione [cytosol]

22. H2O transport via diffusion
   H2O [extracellular space] ⇌ H2O [cytosol]
   Genes: none (spontaneous)

23. H2St
   Hydrogen sulfide [extracellular space] ⇌ Hydrogen sulfide [cytosol]
   Genes: none (spontaneous)

24. L-idonate transport via proton symport, reversible, EC 3.6.3
   H+ [extracellular space] + L-Idonate [extracellular space] ⇌ H+ [cytosol] + L-Idonate [cytosol]
   Genes: WP_014019363.1

25. Potassium reversible transport  via proton symport
   H+ [extracellular space] + Potassium [extracellular space] → H+ [cytosol] + Potassium [cytosol]
   Genes: WP_014018568.1 or WP_014019476.1

26. Lactose transport via proton symport
   H+ [extracellular space] + Lactose [extracellular space] ⇌ H+ [cytosol] + Lactose [cytosol]

27. LYStiDF
   L-Lysine [extracellular space] ⇌ L-Lysine [cytosol]
   Genes: WP_014022483.1

28. Sodium proton antiporter  HNA is 11
   Sodium [cytosol] + H+ [extracellular space] → H+ [cytosol] + Sodium [extracellular space]
   Genes: WP_014020892.1 or WP_014020893.1 or WP_014020895.1 or WP_014020896.1 or WP_014020897.1 or WP_014020898.1 or WP_014022487.1 or WP_041935146.1

29. Ammonia reversible transport
   Ammonium [extracellular space] ⇌ Ammonium [cytosol]
   Genes: WP_014020370.1 (can also be spontaneous)

30. NMN permease
   NMN [extracellular space] → NMN [cytosol]
   Genes: WP_041934604.1

31. O2 transport  diffusion
   O2 [extracellular space] ⇌ O2 [cytosol]
   Genes: none (spontaneous)

32. Ornithine transport via diffusion
   Ornithine [extracellular space] ⇌ Ornithine [cytosol]
   Genes: WP_014022483.1

33. Phosphate reversible transport via symport
   H+ [extracellular space] + Phosphate [extracellular space] ⇌ H+ [cytosol] + Phosphate [cytosol]
   Genes: WP_014018673.1

34. Pantothenate reversible transport via proton symport
   H+ [extracellular space] + (R)-Pantothenate [extracellular space] ⇌ H+ [cytosol] + (R)-Pantothenate [cytosol]
   Genes: WP_014020480.1

35. Pantothenate sodium symporter
   Sodium [extracellular space] + (R)-Pantothenate [extracellular space] ⇌ Sodium [cytosol] + (R)-Pantothenate [cytosol]
   Genes: WP_014021567.1

36. L proline reversible transport via proton symport
   H+ [extracellular space] + L-Proline [extracellular space] ⇌ H+ [cytosol] + L-Proline [cytosol]
   Genes: WP_014018971.1 or WP_014020480.1

37. Na+/Proline-L symporter
   Sodium [extracellular space] + L-Proline [extracellular space] → Sodium [cytosol] + L-Proline [cytosol]
   Genes: WP_014018219.1 or WP_014019678.1 or WP_014021808.1

38. SO4t4 2
   2 Sodium [extracellular space] + Sulfate [extracellular space] → 2 Sodium [cytosol] + Sulfate [cytosol]
   Genes: WP_014021930.1

39. Spermidine transport out via proton antiport
   Spermidine [cytosol] + H+ [extracellular space] → H+ [cytosol] + Spermidine [extracellular space]
   Genes: WP_014022512.1

40. Succinate transport out via proton antiport
   Succinate [cytosol] + H+ [extracellular space] → H+ [cytosol] + Succinate [extracellular space]

41. Thiamine transport in via proton symport
   H+ [extracellular space] + Thiamin [extracellular space] → H+ [cytosol] + Thiamin [cytosol]

42. Urea transport via facilitate diffusion
   Urea [extracellular space] ⇌ Urea [cytosol]
   Genes: WP_014020441.1

43. Uridine transport in via proton symport
   H+ [extracellular space] + Uridine [extracellular space] → H+ [cytosol] + Uridine [cytosol]
   Genes: WP_014018403.1